A KEGG organism pathway
Organism: Malus sylvestris (European crab apple) (Eukaryotes > Plants > Eudicots > Rose family)
Genes are placed on KEGG's reference pathway by orthology. The organism may not use every step.

[Reaction sequence 1]
1. Uracil <=> 5,6-Dihydrouracil. 5,6-Dihydrouracil + NADP+ <=> Uracil + NADPH + H+ (R00978, EC 1.3.1.2). Catalysed by dihydropyrimidine dehydrogenase (NADP+): 126599834, 126626756.
2. 5,6-Dihydrouracil => 3-Ureidopropionate. 5,6-Dihydrouracil + H2O <=> 3-Ureidopropionate (R02269, EC 3.5.2.2). Catalysed by dihydropyrimidinase: PYD2 (126615841).
3. 3-Ureidopropionate => beta-Alanine. 3-Ureidopropionate + H2O <=> beta-Alanine + CO2 + Ammonia (R00905, EC 3.5.1.6). Catalysed by beta-ureidopropionase: 126586522.
4. New starting compound: Thymine => (R)-5,6-Dihydrothymine. (R)-5,6-Dihydrothymine + NADP+ <=> Thymine + NADPH + H+ (R01415, EC 1.3.1.2). Catalysed by dihydropyrimidine dehydrogenase (NADP+): 126599834, 126626756.
5. (R)-5,6-Dihydrothymine => (R)-3-Ureidoisobutyrate. (R)-5,6-Dihydrothymine + H2O <=> (R)-3-Ureidoisobutyrate (R03055, EC 3.5.2.2). Catalysed by dihydropyrimidinase: PYD2.
6. (R)-3-Ureidoisobutyrate => (R)-3-Amino-2-methylpropanoate. (R)-3-Ureidoisobutyrate + H2O <=> (R)-3-Amino-2-methylpropanoate + CO2 + Ammonia (R04666, EC 3.5.1.6). Catalysed by beta-ureidopropionase: 126586522.

[Reaction sequence 2 (genes listed for only part of it)]
1. Pantothenate => D-4'-Phosphopantothenate. Reaction R03018. No gene is listed for this step.
2. D-4'-Phosphopantothenate => (R)-4'-Phosphopantothenoyl-L-cysteine. ATP + D-4'-Phosphopantothenate + L-Cysteine <=> AMP + Diphosphate + (R)-4'-Phosphopantothenoyl-L-cysteine (R04230, EC 6.3.2.51). Catalysed by phosphopantothenate---cysteine ligase (ATP): 126604729.
3. (R)-4'-Phosphopantothenoyl-L-cysteine => Pantetheine 4'-phosphate. (R)-4'-Phosphopantothenoyl-L-cysteine <=> Pantetheine 4'-phosphate + CO2 (R03269, EC 4.1.1.36). Catalysed by phosphopantothenoylcysteine decarboxylase: LOC126599825 (126599825), LOC126600168 (126600168), LOC126627264 (126627264).
4. Pantetheine 4'-phosphate <=> Dephospho-CoA. ATP + Pantetheine 4'-phosphate <=> Diphosphate + Dephospho-CoA (R03035, EC 2.7.7.3). Catalysed by pantetheine-phosphate adenylyltransferase: LOC126604796 (126604796), LOC126604797 (126604797).
5. Dephospho-CoA => CoA. Reaction R00130. No gene is listed for this step.

[Reaction sequence 3 (genes listed for only part of it)]
1. 3-Methyl-2-oxobutanoic acid => 2-Dehydropantoate. 5,10-Methylenetetrahydrofolate + 3-Methyl-2-oxobutanoic acid + H2O <=> Tetrahydrofolate + 2-Dehydropantoate (R01226, EC 2.1.2.11). Catalysed by 3-methyl-2-oxobutanoate hydroxymethyltransferase: 126630480.
2. 2-Dehydropantoate <=> (R)-Pantoate. Reaction R02472. No gene is listed for this step.
3. New starting compound: Spermine => 3-Aminopropanal. Spermine + Oxygen + H2O <=> Spermidine + 3-Aminopropanal + Hydrogen peroxide (R09076, EC 1.5.3.17). Catalysed by polyamine oxidase: 126582117, 126583428, 126611129, 126612521.
4. 3-Aminopropanal => beta-Alanine. 3-Aminopropanal + NAD+ + H2O <=> beta-Alanine + NADH + H+ (R00904, EC 1.2.1.3). Catalysed by aldehyde dehydrogenase (NAD+): 126585977, 126595990, 126600749, 126602230, 126602231, 126603976, 126604064, 126626217, 126632808.
5. (R)-Pantoate + beta-Alanine => Pantothenate. ATP + (R)-Pantoate + beta-Alanine <=> AMP + Diphosphate + Pantothenate (R02473, EC 6.3.2.1). Catalysed by pantoate--beta-alanine ligase: 126586185.

[Further reactions]
- L-Valine <=> 3-Methyl-2-oxobutanoic acid. L-Valine + 2-Oxoglutarate <=> 3-Methyl-2-oxobutanoic acid + L-Glutamate (R01214, EC 2.6.1.42). Catalysed by branched-chain amino acid aminotransferase: 126603243, BCAT3 (126604063), 126605429, 126623297, 126623739, 126631593.
- Pantetheine 4'-phosphate <=> Dephospho-CoA. Dephospho-CoA + H2O <=> Pantetheine 4'-phosphate + AMP (R03036, EC 3.6.1.9). Catalysed by ectonucleotide pyrophosphatase/phosphodiesterase family member 1/3: 126605085, LOC126605522 (126605522).
- CoA + Apo-[acyl-carrier protein] => Acyl-carrier protein + Adenosine 3',5'-bisphosphate. CoA + Apo-[acyl-carrier protein] <=> Adenosine 3',5'-bisphosphate + Acyl-carrier protein (R01625, EC 2.7.8.-). Catalysed by 4'-phosphopantetheinyl transferase: 126592625.
- Pyruvate => (S)-2-Acetolactate. (S)-2-Acetolactate + CO2 <=> 2 Pyruvate (R00226, EC 2.2.1.6). Catalysed by acetolactate synthase I/II/III large subunit: 126586664, 126625712; acetolactate synthase I/III small subunit: 126587325, 126623551.
- (R)-2,3-Dihydroxy-3-methylbutanoate => 3-Methyl-2-oxobutanoic acid. (R)-2,3-Dihydroxy-3-methylbutanoate <=> 3-Methyl-2-oxobutanoic acid + H2O (R04441, EC 4.2.1.9). Catalysed by dihydroxy-acid dehydratase: 126618488.

Name of this pathway: Pantothenate and CoA biosynthesis - Malus sylvestris (European crab apple)
KEGG pathway msyl00770
Class: Metabolism > Metabolism of cofactors and vitamins

[Modules complete in this genome]
- Valine/isoleucine biosynthesis, pyruvate => valine / 2-oxobutanoate => isoleucine (M00019)
- Pyrimidine degradation, uracil => beta-alanine, thymine => 3-aminoisobutanoate (M00046)
- Coenzyme A biosynthesis, pantothenate => CoA (M00120)
